A KEGG organism pathway
Organism: Paraburkholderia aromaticivorans (Prokaryotes > Bacteria > Betaproteobacteria > Paraburkholderia)
Derived from the reference map by orthology, which does not show that the pathway is active here.

## Reactions
- Feruloyl-CoA => 4-Hydroxy-3-methoxyphenyl-beta-hydroxypropanoyl-CoA. Feruloyl-CoA + H2O <=> 4-Hydroxy-3-methoxyphenyl-beta-hydroxypropanoyl-CoA (R05772, EC 4.1.2.61). Catalysed by feruloyl-CoA hydratase/lyase: CJU94_22040.
- 4-Hydroxy-3-methoxyphenyl-beta-hydroxypropanoyl-CoA <=> 4-Hydroxy-3-methoxy-benzaldehyde + Acetyl-CoA (R05773, EC 4.1.2.61). Catalysed by feruloyl-CoA hydratase/lyase: CJU94_22040.

Name of this pathway: Biosynthesis of various alkaloids - Paraburkholderia aromaticivorans
KEGG pathway parb00996
Class: Metabolism > Biosynthesis of other secondary metabolites
